A KEGG organism pathway
Organism: Syngnathoides biaculeatus (alligator pipefish) (Eukaryotes > Animals > Fishes > other Teleostei)
Projected from a reference pathway through KEGG orthologs, so not all of it need apply to this organism.

[Reaction sequence 1]
Step 1: Tetrahydrofolate <=> 5,10-Methylenetetrahydrofolate. 5,10-Methylenetetrahydrofolate + Glycine + H2O <=> Tetrahydrofolate + L-Serine (R00945, EC 2.1.2.1). Catalysed by glycine hydroxymethyltransferase: shmt2 (133507775), 133514953, 133515123.
Step 2: 5,10-Methylenetetrahydrofolate <=> 5,10-Methenyltetrahydrofolate. 5,10-Methylenetetrahydrofolate + NADP+ <=> 5,10-Methenyltetrahydrofolate + NADPH (R01220, EC 1.5.1.5). Catalysed by methylenetetrahydrofolate dehydrogenase (NADP+) / methenyltetrahydrofolate cyclohydrolase / formyltetrahydrofolate synthetase: mthfd1b (133513599). Alternatively: 5,10-Methylenetetrahydrofolate + NAD+ <=> 5,10-Methenyltetrahydrofolate + NADH (R01218, EC 1.5.1.15). Catalysed by methylenetetrahydrofolate dehydrogenase(NAD+) / 5,10-methenyltetrahydrofolate cyclohydrolase: mthfd2 (133499894), 133499903.
Step 3: 5,10-Methenyltetrahydrofolate <=> 10-Formyltetrahydrofolate. 5,10-Methenyltetrahydrofolate + H2O <=> 10-Formyltetrahydrofolate + H+ (R01655, EC 3.5.4.9). Catalysed by methylenetetrahydrofolate dehydrogenase (NADP+) / methenyltetrahydrofolate cyclohydrolase / formyltetrahydrofolate synthetase: mthfd1b; methylenetetrahydrofolate dehydrogenase(NAD+) / 5,10-methenyltetrahydrofolate cyclohydrolase: mthfd2, 133499903.
Step 4: 10-Formyltetrahydrofolate <=> Tetrahydrofolate. Tetrahydrofolate + Formate + ATP <=> ADP + Orthophosphate + 10-Formyltetrahydrofolate (R00943, EC 6.3.4.3). Catalysed by methylenetetrahydrofolate dehydrogenase (NADP+) / methenyltetrahydrofolate cyclohydrolase / formyltetrahydrofolate synthetase: mthfd1b; monofunctional C1-tetrahydrofolate synthase, mitochondrial: mthfd1l (133496606).

[Reaction sequence 2]
Step 1: L-Methionine => S-Adenosyl-L-methionine. Orthophosphate + Diphosphate + S-Adenosyl-L-methionine <=> ATP + L-Methionine + H2O (R00177, EC 2.5.1.6). Catalysed by S-adenosylmethionine synthetase: mat2aa (133490689), mat2b (133492305), mat2ab (133499867), mat1a (133509381).
Step 2: S-Adenosyl-L-methionine => S-Adenosyl-L-homocysteine. S-Adenosyl-L-methionine + DNA cytosine <=> S-Adenosyl-L-homocysteine + 5-Methylcytosine in DNA (R04858, EC 2.1.1.37). Catalysed by DNA (cytosine-5)-methyltransferase 1: dnmt1 (133514679); DNA (cytosine-5)-methyltransferase 3: 133496372, dnmt3ab (133513653).
Step 3: S-Adenosyl-L-homocysteine => L-Homocysteine. S-Adenosyl-L-homocysteine + H2O <=> Adenosine + L-Homocysteine (R00192, EC 3.13.2.1). Catalysed by adenosylhomocysteinase: ahcyl2b (133493401), 133502219, ahcy (133507040), 133507543, ahcyl1 (133510505).
Step 4: L-Serine + L-Homocysteine => L-Cystathionine. L-Serine + L-Homocysteine <=> L-Cystathionine + H2O (R01290, EC 4.2.1.22). Catalysed by cystathionine beta-synthase: cbsa (133504849).

[Reaction sequence 3]
Step 1: Betaine => N,N-Dimethylglycine. Betaine + L-Homocysteine <=> N,N-Dimethylglycine + L-Methionine (R02821, EC 2.1.1.5). Catalysed by betaine-homocysteine S-methyltransferase: 133499786, 133515234.
Step 2: N,N-Dimethylglycine => Sarcosine. N,N-Dimethylglycine + Tetrahydrofolate + Electron-transferring flavoprotein <=> Sarcosine + 5,10-Methylenetetrahydrofolate + Reduced electron-transferring flavoprotein (R01565, EC 1.5.8.4). Catalysed by dimethylglycine dehydrogenase: dmgdh (133515232).
Step 3: Sarcosine => Glycine. Sarcosine + Tetrahydrofolate + Electron-transferring flavoprotein <=> Glycine + 5,10-Methylenetetrahydrofolate + Reduced electron-transferring flavoprotein (R00611, EC 1.5.8.3). Catalysed by sarcosine dehydrogenase: sardh (133490562).

[Further reactions]
- L-Cystathionine => L-Cysteine. L-Cystathionine + H2O <=> L-Cysteine + Ammonia + 2-Oxobutanoate (R01001, EC 4.4.1.1). Catalysed by cystathionine gamma-lyase: 133504050.
- Betaine aldehyde => Betaine. Betaine aldehyde + NAD+ + H2O <=> Betaine + NADH + 2 H+ (R02565, EC 1.2.1.8). Catalysed by aldehyde dehydrogenase family 7 member A1: aldh7a1 (133503245).
- Betaine aldehyde => Betaine. Betaine aldehyde + NADP+ + H2O <=> Betaine + NADPH + 2 H+ (R02566, EC 1.2.1.8). Catalysed by aldehyde dehydrogenase family 7 member A1: aldh7a1.
- 5-Methyltetrahydrofolate <=> Tetrahydrofolate. 5-Methyltetrahydrofolate + L-Homocysteine <=> Tetrahydrofolate + L-Methionine (R00946, EC 2.1.1.13). Catalysed by 5-methyltetrahydrofolate--homocysteine methyltransferase: mtr (133495181).
- 5,10-Methylenetetrahydrofolate => 5-Methyltetrahydrofolate. 5-Methyltetrahydrofolate + NADP+ <=> 5,10-Methylenetetrahydrofolate + NADPH + H+ (R01224, EC 1.5.1.53). Catalysed by methylenetetrahydrofolate reductase (NADPH): mthfr (133511920).
- 5,10-Methylenetetrahydrofolate <=> Dihydrofolate. dUMP + 5,10-Methylenetetrahydrofolate <=> Dihydrofolate + dTMP (R02101, EC 2.1.1.45). Catalysed by thymidylate synthase: tyms (133492659).
- Dihydrofolate <=> Tetrahydrofolate. Tetrahydrofolate + NAD+ <=> Dihydrofolate + NADH + H+ (R00936, EC 1.5.1.3). Catalysed by dihydrofolate reductase: dhfr (133499601), zgc:153031 (133502202).
- Dihydrofolate <=> Tetrahydrofolate. Tetrahydrofolate + NADP+ <=> Dihydrofolate + NADPH + H+ (R00939, EC 1.5.1.3). Catalysed by dihydrofolate reductase: dhfr, zgc:153031.
- Folinic acid => 5,10-Methenyltetrahydrofolate. ATP + Folinic acid + H+ <=> ADP + Orthophosphate + 5,10-Methenyltetrahydrofolate (R02301, EC 6.3.3.2). Catalysed by 5-formyltetrahydrofolate cyclo-ligase: mthfs (133498587).
- 5,10-Methenyltetrahydrofolate <=> 5-Formiminotetrahydrofolate. 5-Formiminotetrahydrofolate + H+ <=> 5,10-Methenyltetrahydrofolate + Ammonia (R02302, EC 4.3.1.4). Catalysed by glutamate formiminotransferase / formiminotetrahydrofolate cyclodeaminase: 133510017.
- 5-Formiminotetrahydrofolate <=> Tetrahydrofolate. 5-Formiminotetrahydrofolate + L-Glutamate <=> Tetrahydrofolate + N-Formimino-L-glutamate (R02287, EC 2.1.2.5). Catalysed by glutamate formiminotransferase / formiminotetrahydrofolate cyclodeaminase: 133510017.
- 5,10-Methenyltetrahydrofolate => Tetrahydrofolate. 5'-Phosphoribosylglycinamide + 5,10-Methenyltetrahydrofolate + H2O <=> 5'-Phosphoribosyl-N-formylglycinamide + Tetrahydrofolate (R04326, EC 2.1.2.2). Catalysed by phosphoribosylamine--glycine ligase / phosphoribosylglycinamide formyltransferase / phosphoribosylformylglycinamidine cyclo-ligase: gart (133504926).
- Folinic acid => Tetrahydrofolate. Folinic acid + L-Glutamate <=> Tetrahydrofolate + N-Formyl-L-glutamate (R03189, EC 2.1.2.5). Catalysed by glutamate formiminotransferase / formiminotetrahydrofolate cyclodeaminase: 133510017.
- 10-Formyltetrahydrofolate => Tetrahydrofolate. 10-Formyltetrahydrofolate + NADP+ + H2O <=> Tetrahydrofolate + CO2 + NADPH + H+ (R00941, EC 1.5.1.6). Catalysed by formyltetrahydrofolate dehydrogenase: 133493198, aldh1l1 (133507181).
- 10-Formyltetrahydrofolate <=> Tetrahydrofolate. 10-Formyltetrahydrofolate + 5'-Phosphoribosylglycinamide <=> Tetrahydrofolate + 5'-Phosphoribosyl-N-formylglycinamide (R04325, EC 2.1.2.2). Catalysed by phosphoribosylamine--glycine ligase / phosphoribosylglycinamide formyltransferase / phosphoribosylformylglycinamidine cyclo-ligase: gart.
- 10-Formyltetrahydrofolate <=> Tetrahydrofolate. 10-Formyltetrahydrofolate + 1-(5'-Phosphoribosyl)-5-amino-4-imidazolecarboxamide <=> Tetrahydrofolate + 1-(5'-Phosphoribosyl)-5-formamido-4-imidazolecarboxamide (R04560, EC 2.1.2.3). Catalysed by phosphoribosylaminoimidazolecarboxamide formyltransferase / IMP cyclohydrolase: atic (133497743).
- Glycine + S-Adenosyl-L-methionine => Sarcosine + S-Adenosyl-L-homocysteine. S-Adenosyl-L-methionine + Glycine <=> S-Adenosyl-L-homocysteine + Sarcosine (R00367, EC 2.1.1.20). Catalysed by glycine N-methyltransferase: gnmt (133513460).
- L-Homocysteine => L-Methionine. S-Methyl-L-methionine + L-Homocysteine <=> 2 L-Methionine (R11063, EC 2.1.1.10). Catalysed by homocysteine S-methyltransferase: zgc:172121 (133504039).
- Folate => Tetrahydrofolate. Tetrahydrofolate + 2 NAD+ <=> Folate + 2 NADH + 2 H+ (R00937, EC 1.5.1.3). Catalysed by dihydrofolate reductase: dhfr, zgc:153031.
- Folate => Tetrahydrofolate. Tetrahydrofolate + 2 NADP+ <=> Folate + 2 NADPH + 2 H+ (R00940, EC 1.5.1.3). Catalysed by dihydrofolate reductase: dhfr, zgc:153031.
- Folate <=> Dihydrofolate. Dihydrofolate + NAD+ <=> Folate + NADH + H+ (R02235, EC 1.5.1.3). Catalysed by dihydrofolate reductase: dhfr, zgc:153031.
- Folate <=> Dihydrofolate. Dihydrofolate + NADP+ <=> Folate + NADPH + H+ (R02236, EC 1.5.1.3). Catalysed by dihydrofolate reductase: dhfr, zgc:153031.

[Other genes on the map]
- gldc (133499843): glycine dehydrogenase (decarboxylating), mitochondrial [K00281; EC 1.4.4.2]
- dldh (133511746): dihydrolipoyl dehydrogenase, mitochondrial isoform X1 [K00382; EC 1.8.1.4]
- gcshb (133498269): glycine cleavage system protein H (aminomethyl carrier), b [K02437]
- 133501752: glycine cleavage system H protein [K02437]

The pathway described above: One carbon pool by folate - Syngnathoides biaculeatus (alligator pipefish)
KEGG pathway sbia00670
Class: Metabolism > Metabolism of cofactors and vitamins

[Modules complete in this genome]
- Methionine degradation (M00035)
- C1-unit interconversion, eukaryotes (M00141)
- Cysteine biosynthesis, homocysteine + serine => cysteine (M00338)
- Betaine metabolism, animals, betaine => glycine (M00974)
